Tricarboxylic acid cycle in Corynebacterium matruchotii ATCC 14266

Class: Carbohydrate metabolism. Proteins placed by automatic annotation (unreviewed entries).

Sub-pathway: (S)-malate from fumarate
Step 1 of 1: fumarate hydratase (EC 4.2.1.2). Genes: fumC (HMPREF0299_5528, E0DIL6)
  (S)-malate = fumarate + H2O [RHEA:12460]

Sub-pathway: oxaloacetate from (S)-malate (quinone route)
Step 1 of 1: malate dehydrogenase (quinone) (EC 1.1.5.4). Genes: mqo (HMPREF0299_6676, E0DFN2)
  (S)-malate + a quinone = a quinol + oxaloacetate [RHEA:46012]

Sub-pathway: isocitrate from oxaloacetate
Step 1 of 2: citrate synthase (unknown stereospecificity) (EC 2.3.3.16); citrate (Si)-synthase (EC 2.3.3.1). Genes: gltA (HMPREF0299_5670, E0DJ05)
  oxaloacetate + acetyl-CoA + H2O = citrate + CoA + H(+) [RHEA:16845]
Step 2 of 2: aconitate hydratase (EC 4.2.1.3); 2-methylisocitrate dehydratase (EC 4.2.1.99). Genes: acnA (HMPREF0299_6438, E0DF01)
  citrate = D-threo-isocitrate [RHEA:10336]
  (2S,3R)-3-hydroxybutane-1,2,3-tricarboxylate = 2-methyl-cis-aconitate + H2O [RHEA:17941]

Sub-pathway: succinyl-CoA from 2-oxoglutarate (dehydrogenase route)
Step 1 of 1: dihydrolipoyllysine-residue succinyltransferase (EC 2.3.1.61); oxoglutarate dehydrogenase (succinyl-transferring) (EC 1.2.4.2). Genes: sucA (HMPREF0299_5446, E0DID5)
  N(6)-[(R)-dihydrolipoyl]-L-lysyl-[protein] + succinyl-CoA = N(6)-[(R)-S(8)-succinyldihydrolipoyl]-L-lysyl-[protein] + CoA [RHEA:15213]
  N(6)-[(R)-lipoyl]-L-lysyl-[protein] + 2-oxoglutarate + H(+) = N(6)-[(R)-S(8)-succinyldihydrolipoyl]-L-lysyl-[protein] + CO2 [RHEA:12188]
